MapMan bin: Cellular respiration > glycolysis > cytosolic glycolysis > glyceraldehyde 3-phosphate dehydrogenase activities
Species: Carica papaya
Database: MapMan bin assignment (PLAZA 5.0)
Identifier: 2.1.1.4
Parent bin: Cellular respiration > glycolysis > cytosolic glycolysis
Child terms with annotated genes: Cellular respiration > glycolysis > cytosolic glycolysis > glyceraldehyde 3-phosphate dehydrogenase activities > NAD-dependent glyceraldehyde 3-phosphate dehydrogenase (2); Cellular respiration > glycolysis > cytosolic glycolysis > glyceraldehyde 3-phosphate dehydrogenase activities > NADP-dependent glyceraldehyde 3-phosphate dehydrogenase (1)

Cellular respiration > glycolysis > cytosolic glycolysis > glyceraldehyde 3-phosphate dehydrogenase activities > NAD-dependent glyceraldehyde 3-phosphate dehydrogenase (2):
Cpa.g.sc130.34, Cpa.g.sc4.81

Cellular respiration > glycolysis > cytosolic glycolysis > glyceraldehyde 3-phosphate dehydrogenase activities > NADP-dependent glyceraldehyde 3-phosphate dehydrogenase (1):
Cpa.g.sc46.131
